Protein homeostasis > ubiquitin-proteasome system > N-degron pathways > Ac/N-degron pathway > Doa10 E3 ubiquitin ligase complex > E2 ubiquitin-conjugating component Ubc32
Helianthus annuus, MapMan bin assignment (PLAZA 5.0)

Identifier: 19.2.1.1.1.2
Parent bin: Protein homeostasis > ubiquitin-proteasome system > N-degron pathways > Ac/N-degron pathway > Doa10 E3 ubiquitin ligase complex

Genes assigned to this bin (1):
- HanXRQChr05g0148261
